Cagra.1642s0038 targets
Capsella grandiflora, PlantRegMap

Method: promoter scan with the factor's binding motif, no further support

Genes with the motif in their promoter (208):
Cagra.0004s0025 Cagra.0026s0072 Cagra.0050s0044 Cagra.0050s0108 Cagra.0053s0027 Cagra.0056s0001 Cagra.0084s0058 Cagra.0090s0018 Cagra.0096s0018 Cagra.0210s0011 Cagra.0228s0014 Cagra.0248s0093 Cagra.0268s0015 Cagra.0277s0008 Cagra.0277s0009 Cagra.0301s0113 Cagra.0407s0008 Cagra.0427s0003 Cagra.0430s0034 Cagra.0483s0027 Cagra.0493s0014 Cagra.0495s0027 Cagra.0537s0001 Cagra.0566s0018 Cagra.0567s0002
Cagra.0568s0242 Cagra.0570s0042 Cagra.0575s0002 Cagra.0605s0062 Cagra.0618s0002 Cagra.0622s0003 Cagra.0666s0025 Cagra.0666s0026 Cagra.0698s0011 Cagra.0698s0012 Cagra.0736s0033 Cagra.0757s0002 Cagra.0799s0105 Cagra.0824s0009 Cagra.0824s0074 Cagra.0824s0079 Cagra.0824s0126 Cagra.0824s0127 Cagra.0860s0007 Cagra.0860s0029 Cagra.0891s0062 Cagra.0897s0017 Cagra.0897s0037 Cagra.0897s0073 Cagra.0897s0075
Cagra.0917s0069 Cagra.0926s0046 Cagra.0926s0060 Cagra.0926s0096 Cagra.10304s0008 Cagra.1033s0012 Cagra.10423s0001 Cagra.1062s0020 Cagra.1062s0021 Cagra.10702s0003 Cagra.1085s0012 Cagra.1120s0004 Cagra.1183s0001 Cagra.1189s0006 Cagra.12076s0007 Cagra.1209s0007 Cagra.12117s0010 Cagra.1211s0004 Cagra.12215s0004 Cagra.1226s0005 Cagra.1226s0020 Cagra.1232s0017 Cagra.12385s0003 Cagra.12893s0001 Cagra.13073s0001
Cagra.1310s0008 Cagra.1310s0016 Cagra.13170s0002 Cagra.1317s0020 Cagra.1364s0003 Cagra.1365s0057 Cagra.1365s0086 Cagra.13726s0004 Cagra.1372s0025 Cagra.1383s0012 Cagra.1383s0063 Cagra.1390s0021 Cagra.1390s0022 Cagra.1390s0026 Cagra.1399s0002 Cagra.14044s0003 Cagra.1459s0001 Cagra.14740s0001 Cagra.1504s0048 Cagra.1508s0057 Cagra.1508s0121 Cagra.1508s0122 Cagra.1511s0003 Cagra.15158s0003 Cagra.1517s0007
Cagra.15225s0006 Cagra.1531s0001 Cagra.1561s0001 Cagra.1562s0045 Cagra.15951s0001 Cagra.15997s0001 Cagra.1626s0050 Cagra.1642s0079 Cagra.1642s0080 Cagra.1671s0200 Cagra.1671s0244 Cagra.1671s0302 Cagra.1671s0360 Cagra.1671s0367 Cagra.1671s0368 Cagra.1681s0054 Cagra.1681s0055 Cagra.1742s0045 Cagra.1744s0005 Cagra.17504s0001 Cagra.1752s0003 Cagra.1777s0007 Cagra.17854s0001 Cagra.1822s0022 Cagra.1822s0034
Cagra.1822s0037 Cagra.1822s0045 Cagra.1822s0046 Cagra.1857s0001 Cagra.1884s0003 Cagra.1914s0008 Cagra.1914s0017 Cagra.1917s0005 Cagra.1945s0012 Cagra.1981s0008 Cagra.2007s0061 Cagra.20881s0001 Cagra.20943s0007 Cagra.2098s0084 Cagra.2108s0011 Cagra.2238s0003 Cagra.2238s0012 Cagra.2238s0014 Cagra.2324s0001 Cagra.2337s0010 Cagra.2350s0036 Cagra.2350s0051 Cagra.2350s0055 Cagra.24049s0009 Cagra.2455s0003
Cagra.2455s0007 Cagra.2471s0025 Cagra.2515s0039 Cagra.2515s0040 Cagra.2516s0015 Cagra.2858s0002 Cagra.2858s0003 Cagra.2864s0003 Cagra.2968s0005 Cagra.2969s0007 Cagra.3055s0001 Cagra.3132s0015 Cagra.3145s0008 Cagra.3166s0001 Cagra.3359s0002 Cagra.3467s0035 Cagra.3474s0009 Cagra.3501s0019 Cagra.3545s0004 Cagra.3756s0010 Cagra.3807s0046 Cagra.3957s0023 Cagra.4006s0022 Cagra.4031s0046 Cagra.4082s0033
Cagra.4095s0002 Cagra.4137s0016 Cagra.4137s0031 Cagra.4240s0001 Cagra.4243s0008 Cagra.4247s0024 Cagra.4268s0012 Cagra.4331s0005 Cagra.4354s0018 Cagra.4395s0015 Cagra.4395s0184 Cagra.4627s0002 Cagra.4669s0005 Cagra.4909s0001 Cagra.4961s0011 Cagra.5180s0004 Cagra.5280s0001 Cagra.5458s0002 Cagra.5575s0008 Cagra.5641s0029 Cagra.5641s0030 Cagra.5647s0034 Cagra.5742s0003 Cagra.6160s0035 Cagra.6296s0005
Cagra.6372s0001 Cagra.6624s0002 Cagra.7079s0004 Cagra.7094s0002 Cagra.7094s0014 Cagra.7127s0008 Cagra.7793s0004 Cagra.7865s0004
